EMBL GEMs Spiroplasma taiwanense CT 1: Inorganic Ion Transport and Metabolism
Organism: Spiroplasma taiwanense CT 1
6 reactions and 3 genes.
The model file names no subsystems; reactions are grouped by the subsystem or pathway that their identifiers have in BiGG, VMH, KEGG or MetaCyc, so a group may be only a fragment of its pathway.

1. Iron (II) transport via ABC system (periplasm) (FE2abcpp)
   ATP [cytosol] + H2O [cytosol] + Fe2+ [periplasm] => ADP [cytosol] + Fe2+ [cytosol] + H+ [cytosol] + Phosphate [cytosol]
   Genes: WP_020834551.1

2. Magnesium (Mg+2) ABC transporter (ubtake, periplasm) (MG2uabcpp), EC 3.6.3.2
   ATP [cytosol] + H2O [cytosol] + Magnesium [periplasm] => ADP [cytosol] + H+ [cytosol] + Magnesium [cytosol] + Phosphate [cytosol]
   Genes: WP_020833990.1 or WP_020834313.1

3. Ammonia reversible transport (periplasm) (NH4tpp)
   Ammonium [periplasm] <=> Ammonium [cytosol]
   Genes: none (spontaneous)

4. O2 transport via diffusion (periplasm) (O2tpp)
   O2 [periplasm] <=> O2 [cytosol]
   Genes: none (spontaneous)

5. Nickle (Ni+2) ABC transporter (periplasm) (NI2abcpp), EC 3.6.3.24
   ATP [cytosol] + H2O [cytosol] + Nickel [cytosol] => ADP [cytosol] + H+ [cytosol] + Phosphate [cytosol] + Nickel [periplasm]

6. Nickel transport via ABC system (uptake, periplasm) (NI2uabcpp), EC 3.6.3.24
   ATP [cytosol] + H2O [cytosol] + Nickel [periplasm] => ADP [cytosol] + H+ [cytosol] + Nickel [cytosol] + Phosphate [cytosol]
   Genes: WP_020833990.1

Genes: WP_020834551.1, WP_020833990.1, WP_020834313.1